GMP biosynthesis in Christiangramia flava JLT2011

Class: Purine metabolism. Proteins placed by automatic annotation (unreviewed entries).

Sub-pathway: GMP from XMP (L-Gln route)
Step 1 of 1: GMP synthase (glutamine-hydrolyzing) (EC 6.3.5.2). Genes: guaA (GRFL_2583, A0A1L7I6U0)
  XMP + L-glutamine + ATP + H2O = GMP + L-glutamate + AMP + diphosphate + 2 H(+) [RHEA:11680]
